Organism: Rhinopithecus bieti. Proteins placed by automatic annotation (unreviewed entries).

Sub-pathway: GDP-L-fucose from GDP-alpha-D-mannose
Step 1 of 2: GDP-mannose 4,6-dehydratase (EC 4.2.1.47). Genes: ENSRBIG00000032090.1 (A0A2K6KXQ6)
  GDP-alpha-D-mannose = GDP-4-dehydro-alpha-D-rhamnose + H2O [RHEA:23820]
Step 2 of 2: GDP-L-fucose synthase (EC 1.1.1.271). Genes: ENSRBIG00000042855.1 (A0A2K6MSH9)
  GDP-beta-L-fucose + NADP(+) = GDP-4-dehydro-alpha-D-rhamnose + NADPH + H(+) [RHEA:18885]

Pathway: GDP-L-fucose biosynthesis via de novo pathway (nucleotide-sugar biosynthesis) in Rhinopithecus bieti.
